Organism: Lotus japonicus
Source: MapMan bin assignment (PLAZA 5.0)

Genes assigned to this bin (1):
- Lj4g0004810

MapMan bin: Protein biosynthesis > translation initiation > mRNA loading > mRNA unwinding factor (eIF4B)
Identifier: 17.4.2.2
Parent bin: Protein biosynthesis > translation initiation > mRNA loading
